[NiFe] hydrogenase maturation in Methanothermococcus okinawensis IH1

Class: Protein modification. Proteins placed by automatic annotation (unreviewed entries).

Member. Genes: Metok_1614 (F8AKV5)
  C-terminal L-cysteinyl-[HypE protein] + carbamoyl phosphate + ATP + H2O = C-terminal S-carboxamide-L-cysteinyl-[HypE protein] + AMP + phosphate + diphosphate + H(+) [RHEA:55636]
